Organism: Candidatus Nitrososphaera evergladensis SR1. Proteins placed by automatic annotation (unreviewed entries).

Member: tRNA-guanine(15) transglycosylase (EC 2.4.2.48). Genes: tgtA (NTE_03307, A0A075MUJ6)
  guanosine(15) in tRNA + 7-cyano-7-carbaguanine = 7-cyano-7-carbaguanosine(15) in tRNA + guanine [RHEA:43164]

Pathway: archaeosine-tRNA biosynthesis (trna modification) in Candidatus Nitrososphaera evergladensis SR1.
